One subsystem of EMBL GEMs Lactobacillus bifermentans DSM 20003, a genome-scale metabolic model of Lactobacillus bifermentans DSM 20003: 6 reactions and 4 genes.
The model file names no subsystems; reactions are grouped by the subsystem or pathway that their identifiers have in BiGG, VMH, KEGG or MetaCyc, so a group may be only a fragment of its pathway.

- AMP + Inorganic triphosphate <-> ADP + Diphosphate in the cytosol. Adenylate kinase (Inorganic triphosphate) (EC 2.7.4.3), encoded by WP_057905648.1.
- CMP + H+ + H2O -> Ammonium + UMP in the cytosol. CMP deaminase (EC 3.5.4.12), encoded by WP_057905103.1.
- ATP + Ammonium + UTP -> ADP + CTP + 2 H+ + Phosphate in the cytosol. CTP synthase  NH3 (EC 6.3.4.2), encoded by WP_057904312.1.
- H+ + H2O + 5-Methylcytosine <-> Ammonium + Thymine in the cytosol. 5-Methylcytosine aminohydrolase (EC 3.5.4.1), encoded by WP_057903934.1.
- NADP+ -> NMN + 3',5'-cyclic adenosine monophosphate-2'-phosphate in the cytosol. Nicotinamide adenine dinucleotide phosphate cyclase, no gene assigned.
- H2O + 3',5'-cyclic adenosine monophosphate-2'-phosphate -> CAMP + H+ + Phosphate in the cytosol. 3',5'-cyclic adenylate-2'-phosphate 2'-phosphatase, no gene assigned.

Subsystem: Nucleotide Metabolism